Threonine biosynthesis in Acididesulfobacillus acetoxydans

Genome GCF_902729405.1 (Clostridia); 2 of 3 orthologous groups present.

- ThrB, Homoserine kinase (COG0083; EC 2.7.1.39): MNU25_RS11265 (WP_240985157.1, 306 aa)
- ThrC, Threonine synthase (COG0498; EC 4.2.3.1): MNU25_RS08360 (WP_240984645.1, 491 aa), MNU25_RS17720 (WP_240986279.1, 415 aa)
Not found in this genome: SrkA (COG2334)
